Clusters of the STRING functional association network
Organism: Streptomyces lincolnensis
Each line gives the genes, then the name.

ANS62225.1, ANS65484.1, ANS66368.1, ANS66369.1, ANS66370.1, ANS66371.1, ANS66372.1, ANS66609.1, ANS67107.1, ANS67108.1, ANS70679.1, ANS70680.1, ANS70681.1, ANS70682.1, ANS70686.1, ANS70687.1, ANS70688.1, ANS70689.1, ANS70690.1 -> ANTAR (AmiR and NasR transcription antitermination regulators) is an RNA-binding domain found in bacterial transcription antitermination regulatory proteins. The majority of the domain consists of a coiled-coil., and PRC-barrel domain
ANS65484.1, ANS66368.1, ANS66369.1, ANS66370.1, ANS66371.1, ANS66372.1, ANS66609.1, ANS67107.1, ANS67108.1, ANS70689.1, ANS70690.1 -> ANTAR (AmiR and NasR transcription antitermination regulators) is an RNA-binding domain found in bacterial transcription antitermination regulatory proteins. The majority of the domain consists of a coiled-coil., and STAS domain
ANS65484.1, ANS66609.1, ANS67107.1, ANS67108.1, ANS70689.1, ANS70690.1 -> ANTAR (AmiR and NasR transcription antitermination regulators) is an RNA-binding domain found in bacterial transcription antitermination regulatory proteins. The majority of the domain consists of a coiled-coil.
ANS66368.1, ANS66369.1, ANS66370.1, ANS66371.1, ANS66372.1 -> GAF-ANTAR transcription anti-termination regulator, putative, and STAS domain
ANS62770.1, ANS64306.1, ANS64307.1, ANS64308.1, ANS66388.1, ANS66992.1, ANS66993.1 -> Mixed, incl. Bacterial PH domain, and Transglycosylase-associated protein
ANS62654.1, ANS62655.1, ANS62662.1, ANS62663.1, ANS62664.1 -> Mixed, incl. Protein of unknown function DUF4287, and Alternative NADH dehydrogenase
ANS62665.1, ANS62666.1, ANS62667.1, ANS62668.1, ANS62669.1, ANS62670.1, ANS62672.1 -> Mixed, incl. Domain of unknown function DUF1206, and Protein of unknown function DUF5133
ANS62423.1, ANS62424.1, ANS62425.1, ANS62426.1, ANS62427.1, ANS62428.1, ANS62680.1, ANS62681.1, ANS62831.1, ANS63315.1, ANS63316.1, ANS63979.1, ANS63980.1, ANS63981.1, ANS64022.1, ANS64072.1, ANS64559.1, ANS64697.1, ANS64698.1, ANS64699.1, ANS64768.1, ANS65063.1, ANS65064.1, ANS65101.1, ANS65102.1, ANS65449.1, ANS65450.1, ANS65451.1, ANS65692.1, ANS65697.1, ANS65698.1, ANS65699.1, ANS66189.1, ANS66190.1, ANS66329.1, ANS66866.1, ANS66868.1, ANS67080.1, ANS67081.1, ANS67452.1, ANS67453.1, ANS67511.1, ANS67512.1, ANS67513.1, ANS67514.1, ANS67515.1, ANS67909.1, ANS67910.1, ANS67911.1, ANS67912.1, ANS68014.1, ANS68015.1, ANS68016.1, ANS68385.1, ANS68600.1, ANS68800.1, ANS68801.1, ANS69125.1, ANS70353.1, ANS70354.1 -> Two-component regulatory system, and VanZ-like
ANS62681.1, ANS62831.1, ANS63315.1, ANS63316.1, ANS63979.1, ANS63980.1, ANS63981.1, ANS64022.1, ANS64072.1, ANS64559.1, ANS64697.1, ANS64698.1, ANS64699.1, ANS64768.1, ANS65063.1, ANS65064.1, ANS65101.1, ANS65102.1, ANS65449.1, ANS65450.1, ANS65451.1, ANS65692.1, ANS65697.1, ANS65698.1, ANS65699.1, ANS66189.1, ANS66190.1, ANS66329.1, ANS66866.1, ANS66868.1, ANS67080.1, ANS67081.1, ANS67452.1, ANS67453.1, ANS67511.1, ANS67512.1, ANS67513.1, ANS67514.1, ANS67515.1, ANS67909.1, ANS67910.1, ANS67911.1, ANS67912.1, ANS68014.1, ANS68015.1, ANS68016.1, ANS68385.1, ANS68600.1, ANS68800.1, ANS68801.1, ANS69125.1, ANS70353.1, ANS70354.1 -> Two-component regulatory system, and VanZ-like
ANS62681.1, ANS62831.1, ANS63315.1, ANS63316.1, ANS63979.1, ANS63980.1, ANS63981.1, ANS64022.1, ANS64072.1, ANS64559.1, ANS64697.1, ANS64698.1, ANS64699.1, ANS64768.1, ANS65063.1, ANS65064.1, ANS65101.1, ANS65102.1, ANS65449.1, ANS65450.1, ANS65451.1, ANS65692.1, ANS65697.1, ANS65698.1, ANS65699.1, ANS66189.1, ANS66190.1, ANS66329.1, ANS66866.1, ANS66868.1, ANS67080.1, ANS67081.1, ANS67452.1, ANS67453.1, ANS67909.1, ANS67910.1, ANS67911.1, ANS67912.1, ANS68014.1, ANS68015.1, ANS68016.1, ANS68385.1, ANS68600.1, ANS68800.1, ANS68801.1, ANS69125.1, ANS70353.1, ANS70354.1 -> Two-component regulatory system, and POT family
ANS62681.1, ANS62831.1, ANS63315.1, ANS63316.1, ANS63979.1, ANS63980.1, ANS63981.1, ANS64022.1, ANS64072.1, ANS64559.1, ANS64697.1, ANS64698.1, ANS64699.1, ANS64768.1, ANS65063.1, ANS65064.1, ANS65101.1, ANS65102.1, ANS65449.1, ANS65450.1, ANS65451.1, ANS65692.1, ANS66189.1, ANS66190.1, ANS66329.1, ANS66866.1, ANS66868.1, ANS67080.1, ANS67081.1, ANS67452.1, ANS67453.1, ANS68014.1, ANS68015.1, ANS68016.1, ANS68385.1, ANS68600.1, ANS68800.1, ANS68801.1, ANS69125.1, ANS70353.1, ANS70354.1 -> Two-component regulatory system, and Solute carrier family 13
ANS62681.1, ANS62831.1, ANS63315.1, ANS63316.1, ANS63979.1, ANS63980.1, ANS63981.1, ANS64022.1, ANS64072.1, ANS64559.1, ANS64768.1, ANS65063.1, ANS65064.1, ANS65101.1, ANS65102.1, ANS65692.1, ANS66189.1, ANS66190.1, ANS66329.1, ANS66866.1, ANS66868.1, ANS67080.1, ANS67081.1, ANS67452.1, ANS67453.1, ANS68014.1, ANS68015.1, ANS68016.1, ANS68385.1, ANS68600.1, ANS68800.1, ANS68801.1, ANS69125.1, ANS70353.1, ANS70354.1 -> Two-component regulatory system
ANS62681.1, ANS62831.1, ANS63979.1, ANS63980.1, ANS63981.1, ANS64022.1, ANS64559.1, ANS64768.1, ANS65063.1, ANS65064.1, ANS65101.1, ANS65102.1, ANS66189.1, ANS66190.1, ANS66329.1, ANS66866.1, ANS66868.1, ANS67080.1, ANS67081.1, ANS67452.1, ANS67453.1, ANS68385.1, ANS68600.1, ANS68800.1, ANS68801.1, ANS69125.1, ANS70353.1, ANS70354.1 -> Two-component regulatory system, and Peptidase S1C
ANS62681.1, ANS62831.1, ANS64559.1, ANS64768.1, ANS65063.1, ANS65064.1, ANS65101.1, ANS65102.1, ANS66189.1, ANS66190.1, ANS66866.1, ANS66868.1, ANS67080.1, ANS67081.1, ANS67452.1, ANS67453.1, ANS68600.1, ANS68800.1, ANS68801.1, ANS69125.1, ANS70353.1, ANS70354.1 -> Two-component regulatory system
ANS62681.1, ANS64559.1, ANS65063.1, ANS65064.1, ANS65101.1, ANS65102.1, ANS66189.1, ANS66190.1, ANS66866.1, ANS66868.1, ANS67080.1, ANS67081.1, ANS68600.1, ANS68800.1, ANS68801.1 -> Two-component regulatory system
ANS62681.1, ANS64559.1, ANS65101.1, ANS65102.1, ANS68801.1 -> Two-component regulatory system
ANS65063.1, ANS65064.1, ANS66189.1, ANS66190.1, ANS67080.1, ANS67081.1 -> Two-component regulatory system
ANS62831.1, ANS64768.1, ANS67452.1, ANS67453.1, ANS69125.1, ANS70353.1, ANS70354.1 -> Transcriptional regulatory protein, C terminal, and Signal transduction histidine kinase, dimerisation/phosphoacceptor domain
ANS67511.1, ANS67512.1, ANS67513.1, ANS67514.1, ANS67515.1 -> Mixed, incl. VanZ-like, and PspC domain
ANS62423.1, ANS62424.1, ANS62425.1, ANS62426.1, ANS62427.1, ANS62428.1, ANS62680.1 -> Mixed, incl. MacB-like periplasmic core domain, and Signal transduction histidine kinase, dimerisation/phosphoacceptor domain
ANS68490.1, ANS68491.1, ANS68492.1, ANS68493.1, ANS68494.1 -> Mixed, incl. Phosphorelay response regulator activity, and Signal transduction histidine kinase, dimerisation/phosphoacceptor domain
ANS66712.1, ANS66713.1, ANS66715.1, ANS66716.1, ANS66717.1 -> Mixed, incl. FemABX peptidyl transferase, and Phosphorelay response regulator activity
ANS62485.1, ANS63417.1, dnaG, ANS66103.1, ANS66467.1, dnaA, recF, gyrB, gyrA, ANS68459.1, ANS68473.1 -> DNA negative supercoiling activity, and Primosome
ANS68404.1, ANS68405.1, ANS68406.1, ANS68411.1, ANS68412.1 -> Mixed, incl. Cysteine dioxygenase type I, and Thiosulfate sulfurtransferase activity
ANS67022.1, ANS67023.1, ANS67024.1, ANS67025.1, ANS67027.1, ANS67028.1 -> Mixed, incl. Phosphorelay response regulator activity, and RNA polymerase sigma-E factor, actinobacteria
dnaG, ANS66467.1, dnaA, recF, gyrB, gyrA -> Primosome, and DNA topoisomerase, type IIA-like domain superfamily
ANS66183.1, ANS66185.1, ANS66186.1, ANS66187.1, ANS66188.1 -> Transcription cis-regulatory region binding, and Peptidase S1C
kdpC, kdpB, kdpA, ANS68501.1, ANS68502.1 -> P-type ion transporter activity, and Ion channel
ANS65638.1, ANS65639.1, ANS65640.1, ANS65642.1, ANS65643.1, ANS65644.1, ANS65645.1, ANS65646.1, ANS65648.1, ANS65649.1 -> Mixed, incl. Domain of unknown function DUF4129, and RDD family
ANS65642.1, ANS65643.1, ANS65644.1, ANS65645.1, ANS65646.1 -> Mixed, incl. Domain of unknown function DUF4129, and ATPase, AAA-3
ANS63922.1, ANS66053.1, ANS66124.1, ANS66125.1, ANS66126.1, ppk, ANS66209.1, ANS66210.1, ANS66211.1, ANS66212.1, ANS66213.1, pstB, ANS67879.1, ANS68428.1, ANS68536.1, ANS69958.1, ANS70197.1 -> Mixed, incl. Phosphate ion transport, and Polyphosphate kinase activity
ANS66053.1, ANS66124.1, ANS66125.1, ANS66126.1, ANS66209.1, ANS66210.1, ANS66211.1, ANS66212.1, ANS66213.1, pstB -> Phosphate ion transmembrane transport, and Phosphate transport
ANS66053.1, ANS66211.1, ANS66212.1, ANS66213.1, pstB -> Phosphate ion transmembrane transport
ANS63922.1, ppk, ANS67879.1, ANS68428.1, ANS68536.1, ANS69958.1, ANS70197.1 -> Polyphosphate kinase activity, and RelA/SpoT
ANS66373.1, ANS66374.1, ANS66375.1, ANS66376.1, ANS66377.1, ANS66378.1, ANS66379.1, ANS66380.1, ANS66381.1, ANS66382.1, ANS66383.1, ANS66384.1, ANS66385.1 -> Mostly uncharacterized, incl. Ribosomal protein S2, conserved site, and Neocarzinostatin-like
ANS66373.1, ANS66374.1, ANS66375.1, ANS66376.1, ANS66377.1, ANS66378.1 -> Mixed, incl. GtrA-like protein, and Glycosyltransferase RgtA/B/C/D-like
ANS63505.1, ANS63506.1, ANS63507.1, ANS63508.1, ANS63809.1, ANS63811.1, ANS63812.1, ANS63813.1, ANS64056.1, ANS64057.1, ANS64058.1, ANS64059.1, ANS64060.1, ANS65783.1, ANS65784.1, ANS65785.1, ANS65786.1, ANS67919.1, ANS67920.1, ANS67921.1, ANS67922.1, ANS67923.1, ANS68203.1, ANS68204.1, ANS68205.1, ANS68206.1, ANS68207.1, ANS68208.1, ANS68209.1, ANS68210.1, ANS68734.1, ANS68735.1, ANS68736.1, ANS68737.1, ANS68747.1, ANS68748.1, ANS68749.1, ANS68750.1, ANS69442.1, ANS69443.1, ANS69444.1, ANS69445.1, ANS69446.1 -> Mixed, incl. GPN-loop GTPase, and Protein of unknown function DUF742
ANS63505.1, ANS63506.1, ANS63507.1, ANS63508.1, ANS63809.1, ANS63811.1, ANS63812.1, ANS63813.1, ANS65783.1, ANS65784.1, ANS65785.1, ANS65786.1, ANS67919.1, ANS67920.1, ANS67921.1, ANS67922.1, ANS67923.1, ANS68203.1, ANS68204.1, ANS68205.1, ANS68206.1, ANS68207.1, ANS68208.1, ANS68209.1, ANS68210.1, ANS68734.1, ANS68735.1, ANS68736.1, ANS68737.1, ANS68747.1, ANS68748.1, ANS68749.1, ANS68750.1, ANS69442.1, ANS69443.1, ANS69444.1, ANS69445.1, ANS69446.1 -> Mixed, incl. GPN-loop GTPase, and Protein of unknown function DUF742
ANS63505.1, ANS63506.1, ANS63507.1, ANS63508.1, ANS63809.1, ANS63811.1, ANS63812.1, ANS63813.1, ANS65783.1, ANS65784.1, ANS65785.1, ANS65786.1, ANS68203.1, ANS68204.1, ANS68205.1, ANS68206.1, ANS68207.1, ANS68208.1, ANS68209.1, ANS68210.1, ANS68734.1, ANS68735.1, ANS68736.1, ANS68737.1, ANS68747.1, ANS68748.1, ANS68749.1, ANS68750.1, ANS69442.1, ANS69443.1, ANS69444.1, ANS69445.1, ANS69446.1 -> Mixed, incl. GPN-loop GTPase, and Protein of unknown function DUF742
ANS63505.1, ANS63506.1, ANS63507.1, ANS63508.1, ANS63809.1, ANS63811.1, ANS63812.1, ANS63813.1, ANS65783.1, ANS65784.1, ANS65785.1, ANS65786.1, ANS68203.1, ANS68204.1, ANS68205.1, ANS68206.1, ANS68207.1, ANS68208.1, ANS68209.1, ANS68210.1, ANS68747.1, ANS68748.1, ANS68749.1, ANS68750.1 -> Mixed, incl. GPN-loop GTPase, and Nitrate/nitrite sensing protein, bacterial
